Acetyl-CoA carboxylase complexes in Solanum lycopersicum

Organism: Solanum lycopersicum. PlantSEED functional roles with their genes and reactions; genes were assigned by protein similarity to curated Arabidopsis enzymes.

Acetyl-coenzyme A carboxyl transferase alpha chain (EC 6.4.1.2)
  genes: LOC101256513 (Solyc09g013080.2.1), LOC101248139 (Solyc01g094340.2.1)
  ATP + Acetyl-CoA + H2CO3 <=> ADP + Phosphate + H+ + Malonyl-CoA
Acetyl-coenzyme A carboxyl transferase beta chain (EC 6.4.1.2)
  genes: Solyc09g091410.1.1, Solyc04g039830.1.1, Solyc04g039820.1.1, Solyc01g007340.2.1, Solyc02g032810.1.1, Solyc00g017930.1.1, Solyc01g017200.1.1
  ATP + Acetyl-CoA + H2CO3 <=> ADP + Phosphate + H+ + Malonyl-CoA
Acetyl-coenzyme A carboxyl transferase domain of homomeric ACCase (EC 6.4.1.2)
  genes: LOC101250973 (Solyc12g056940.1.1)
  ATP + Acetyl-CoA + H2CO3 <=> ADP + Phosphate + H+ + Malonyl-CoA
Biotin carboxyl carrier domain of homomeric Acetyl-CoA carboxylase
  genes: LOC101250973 (Solyc12g056940.1.1)
  ATP + Acetyl-CoA + H2CO3 <=> ADP + Phosphate + H+ + Malonyl-CoA
Biotin carboxyl carrier protein of acetyl-CoA carboxylase
  genes: LOC101259549 (Solyc06g069530.2.1), BCCP1 (Solyc05g056290.2.1)
  ATP + Acetyl-CoA + H2CO3 <=> ADP + Phosphate + H+ + Malonyl-CoA
Biotin carboxylase domain of homomeric ACCase (EC 6.3.4.14)
  genes: LOC101250973 (Solyc12g056940.1.1)
  ATP + Acetyl-CoA + H2CO3 <=> ADP + Phosphate + H+ + Malonyl-CoA
Biotin carboxylase of acetyl-CoA carboxylase (EC 6.3.4.14)
  genes: LOC101267921 (Solyc01g008330.2.1)
  ATP + Acetyl-CoA + H2CO3 <=> ADP + Phosphate + H+ + Malonyl-CoA

Class: Fatty acids

MetaCyc pathways covered: biotin-carboxyl carrier protein assembly